Organism: Tarenaya hassleriana
Source: MapMan bin assignment (PLAZA 5.0)

Genes assigned to this bin (1):
- THA.LOC104800704

MapMan bin: Protein modification > methylation > protein-S-isoprenylcysteine O-carboxy-methyltransferase
Identifier: 18.10.4
Parent bin: Protein modification > methylation
